Trehalose biosynthesis in Musa acuminata subsp. malaccensis

Class: Glycan biosynthesis. Proteins placed by automatic annotation (unreviewed entries).

Member: trehalose-phosphatase (EC 3.1.3.12). Genes: Ma02_g16590 (A0A804I3J3), Ma02_g20460 (A0A804I4X4), Ma02_g24020 (A0A804I6A0), Ma03_g01550 (A0A804I7B4), Ma04_g01750 (A0A804IJY5), Ma04_g20070 (A0A804IRR4), Ma04_g30680 (A0A804IVT6), Ma04_g31170 (A0A804IVZ4), Ma05_g13480 (A0A804J415), Ma05_g15200 (A0A804J4M8), Ma05_g19580 (A0A804J6B2), Ma05_g22230 (A0A804J795), Ma06_g15770 (A0A804JGN7), Ma06_g32030 (A0A804JMQ5), Ma07_g11470 (A0A804JUR2), Ma09_g12560 (A0A804KIW4), Ma10_g00040 (A0A804KQW5), Ma10_g19040 (A0A804KXV9), Ma10_g24460 (A0A804KZX2)
  alpha,alpha-trehalose 6-phosphate + H2O = alpha,alpha-trehalose + phosphate [RHEA:23420]
